Organism: Quercus lobata
Source: MapMan bin assignment (PLAZA 5.0)

Genes assigned to this bin (2):
- LOC115955040 (3-phosphoshikimate 1-carboxyvinyltransferase 2)
- QL08p052732

MapMan bin: Amino acid metabolism > biosynthesis > shikimate family > shikimate pathway > 5-enolpyruvyl-shikimate 3-phosphate (EPSP) synthase
Identifier: 4.1.5.1.5
Parent bin: Amino acid metabolism > biosynthesis > shikimate family > shikimate pathway
